DUMP biosynthesis in Kitasatospora cheerisanensis KCTC 2395

Class: Pyrimidine metabolism. Proteins placed by automatic annotation (unreviewed entries).

Sub-pathway: dUMP from dCTP
Step 1 of 1: dCTP deaminase (dUMP-forming) (EC 3.5.4.30). Genes: dcd (KCH_38440, A0A066YR68)
  dCTP + 2 H2O = dUMP + NH4(+) + diphosphate [RHEA:19205]

Sub-pathway: dUMP from dCTP (dUTP route)
Step 2 of 2: dUTP diphosphatase (EC 3.6.1.23). Genes: dut (KCH_54620, A0A066YN07)
  dUTP + H2O = dUMP + diphosphate + H(+) [RHEA:10248]
